Tetrahydrofolate biosynthesis in Acetobacter oeni

Class: Cofactor biosynthesis. Proteins placed by automatic annotation (unreviewed entries).

Sub-pathway: 7,8-dihydrofolate from 2-amino-4-hydroxy-6-hydroxymethyl-7,8-dihydropteridine diphosphate and 4-aminobenzoate
Step 1 of 2: dihydropteroate synthase (EC 2.5.1.15). Genes: AOE01nite_19320 (A0A511XLA0)
  (7,8-dihydropterin-6-yl)methyl diphosphate + 4-aminobenzoate = 7,8-dihydropteroate + diphosphate [RHEA:19949]

Not placed at a step:
Other members. Genes: AOE01nite_02120 (A0A511XGC9)
